Chorismate biosynthesis in Nocardioides albus

Class: Metabolic intermediate biosynthesis. Proteins placed by automatic annotation (unreviewed entries).

Sub-pathway: chorismate from D-erythrose 4-phosphate and phosphoenolpyruvate
Step 1 of 7: 3-deoxy-7-phosphoheptulonate synthase (EC 2.5.1.54). Genes: FHS12_002353 (A0A7W5A473)
  D-erythrose 4-phosphate + phosphoenolpyruvate + H2O = 7-phospho-2-dehydro-3-deoxy-D-arabino-heptonate + phosphate [RHEA:14717]
Step 2 of 7: 3-dehydroquinate synthase (EC 4.2.3.4). Genes: aroB (FHS12_004745, A0A7W5A9M2)
  7-phospho-2-dehydro-3-deoxy-D-arabino-heptonate = 3-dehydroquinate + phosphate [RHEA:21968]
Step 3 of 7: 3-dehydroquinate dehydratase (EC 4.2.1.10). Genes: aroQ (FHS12_004740, A0A7W5FAY3)
  3-dehydroquinate = 3-dehydroshikimate + H2O [RHEA:21096]
Step 4 of 7: shikimate dehydrogenase (NADP(+)) (EC 1.1.1.25); quinate/shikimate dehydrogenase [NAD(P)(+)] (EC 1.1.1.282); quinate/shikimate dehydrogenase (NAD(+)) (EC 1.1.1.24). Genes: aroE (FHS12_002055, A0A7W5F8C7)
  shikimate + NADP(+) = 3-dehydroshikimate + NADPH + H(+) [RHEA:17737]
  L-quinate + NAD(+) = 3-dehydroquinate + NADH + H(+) [RHEA:22364]
  shikimate + NAD(+) = 3-dehydroshikimate + NADH + H(+) [RHEA:17741]
Step 5 of 7: shikimate kinase (EC 2.7.1.71). Genes: aroK (FHS12_004746, A0A7W5A933)
  shikimate + ATP = 3-phosphoshikimate + ADP + H(+) [RHEA:13121]
Step 6 of 7: 3-phosphoshikimate 1-carboxyvinyltransferase (EC 2.5.1.19). Genes: aroA (FHS12_001476, A0A7W5A354)
  3-phosphoshikimate + phosphoenolpyruvate = 5-O-(1-carboxyvinyl)-3-phosphoshikimate + phosphate [RHEA:21256]
Step 7 of 7: chorismate synthase (EC 4.2.3.5). Genes: aroC (FHS12_004747, A0A7W5A8Q4)
  5-O-(1-carboxyvinyl)-3-phosphoshikimate = chorismate + phosphate [RHEA:21020]
